L-histidine biosynthesis in Pseudochryseolinea flava

Class: Amino-acid biosynthesis. Proteins placed by automatic annotation (unreviewed entries).

Sub-pathway: L-histidine from 5-phospho-alpha-D-ribose 1-diphosphate
Step 1 of 9: ATP phosphoribosyltransferase (EC 2.4.2.17). Genes: hisG (DQQ10_23250, A0A364XYJ8)
  1-(5-phospho-beta-D-ribosyl)-ATP + diphosphate = 5-phospho-alpha-D-ribose 1-diphosphate + ATP [RHEA:18473]
Step 3 of 9: phosphoribosyl-AMP cyclohydrolase (EC 3.5.4.19); phosphoribosyl-ATP diphosphatase (EC 3.6.1.31). Genes: hisI (DQQ10_23215, A0A364XWB5)
  1-(5-phospho-beta-D-ribosyl)-5'-AMP + H2O = 1-(5-phospho-beta-D-ribosyl)-5-[(5-phospho-beta-D-ribosylamino)methylideneamino]imidazole-4-carboxamide [RHEA:20049]
  1-(5-phospho-beta-D-ribosyl)-ATP + H2O = 1-(5-phospho-beta-D-ribosyl)-5'-AMP + diphosphate + H(+) [RHEA:22828]
Step 4 of 9: 1-(5-phosphoribosyl)-5-[(5-phosphoribosylamino)methylideneamino]imidazole-4-carboxamide isomerase (EC 5.3.1.16). Genes: hisA (DQQ10_23225, A0A364XWW5), hisA (DQQ10_03680, A0A364YBP0)
  1-(5-phospho-beta-D-ribosyl)-5-[(5-phospho-beta-D-ribosylamino)methylideneamino]imidazole-4-carboxamide = 5-[(5-phospho-1-deoxy-D-ribulos-1-ylimino)methylamino]-1-(5-phospho-beta-D-ribosyl)imidazole-4-carboxamide [RHEA:15469]
Step 5 of 9: imidazole glycerol-phosphate synthase (EC 4.3.2.10). Genes: hisF (DQQ10_23220, A0A364XWE0), DQQ10_17010 (A0A364XZK3)
  5-[(5-phospho-1-deoxy-D-ribulos-1-ylimino)methylamino]-1-(5-phospho-beta-D-ribosyl)imidazole-4-carboxamide + L-glutamine = D-erythro-1-(imidazol-4-yl)glycerol 3-phosphate + 5-amino-1-(5-phospho-beta-D-ribosyl)imidazole-4-carboxamide + L-glutamate + H(+) [RHEA:24793]
Step 5 of 9: imidazole glycerol-phosphate synthase (EC 4.3.2.10); glutaminase (EC 3.5.1.2). Genes: hisH (DQQ10_23230, A0A364XYZ2), hisH (DQQ10_17005, A0A364Y0W7)
  5-[(5-phospho-1-deoxy-D-ribulos-1-ylimino)methylamino]-1-(5-phospho-beta-D-ribosyl)imidazole-4-carboxamide + L-glutamine = D-erythro-1-(imidazol-4-yl)glycerol 3-phosphate + 5-amino-1-(5-phospho-beta-D-ribosyl)imidazole-4-carboxamide + L-glutamate + H(+) [RHEA:24793]
  L-glutamine + H2O = L-glutamate + NH4(+) [RHEA:15889]
Step 6 of 9: imidazoleglycerol-phosphate dehydratase (EC 4.2.1.19); histidinol-phosphatase (EC 3.1.3.15). Genes: hisB (DQQ10_23235, A0A364XXY6)
  D-erythro-1-(imidazol-4-yl)glycerol 3-phosphate = 3-(imidazol-4-yl)-2-oxopropyl phosphate + H2O [RHEA:11040]
  L-histidinol phosphate + H2O = L-histidinol + phosphate [RHEA:14465]
Step 7 of 9: histidinol-phosphate transaminase (EC 2.6.1.9). Genes: hisC (DQQ10_23240, A0A364XWU4)
  L-histidinol phosphate + 2-oxoglutarate = 3-(imidazol-4-yl)-2-oxopropyl phosphate + L-glutamate [RHEA:23744]
Step 9 of 9: histidinol dehydrogenase (EC 1.1.1.23). Genes: hisD (DQQ10_23245, A0A364XWQ9)
  L-histidinol + 2 NAD(+) + H2O = L-histidine + 2 NADH + 3 H(+) [RHEA:20641]
